Sucrose metabolism in Oryza sativa Japonica Group

Class: Glycan biosynthesis. Proteins placed by automatic annotation (unreviewed entries).

Other members. Genes: SUT2 (F1DPP3)
